Organism: Oryza sativa ssp. indica
Source: MapMan bin assignment (PLAZA 5.0)

Genes assigned to this bin (1):
- OsR498G0611468200.01

MapMan bin: Photosynthesis > photophosphorylation > Cytb6/f to PS-I electron carriers > plastocyanin copper-protein (PetE)
Identifier: 1.1.3.1
Parent bin: Photosynthesis > photophosphorylation > Cytb6/f to PS-I electron carriers
